CTP biosynthesis via de novo pathway in Echinicola strongylocentroti

Class: Pyrimidine metabolism. Proteins placed by automatic annotation (unreviewed entries).

Sub-pathway: UDP from UMP (UMPK route)
Step 1 of 1: UMP kinase (EC 2.7.4.22). Genes: pyrH (DN752_07920, A0A2Z4IH72)
  UMP + ATP = UDP + ADP [RHEA:24400]

Sub-pathway: CTP from UDP
Step 2 of 2: CTP synthase (glutamine hydrolyzing) (EC 6.3.4.2). Genes: pyrG (DN752_17615, A0A2Z4IM60)
  UTP + L-glutamine + ATP + H2O = CTP + L-glutamate + ADP + phosphate + 2 H(+) [RHEA:26426]
  UTP + NH4(+) + ATP = CTP + ADP + phosphate + 2 H(+) [RHEA:16597]
  L-glutamine + H2O = L-glutamate + NH4(+) [RHEA:15889]
